Coenzyme metabolism > NAD/NADP biosynthesis > de-novo pathway
Marchantia polymorpha, MapMan bin assignment (PLAZA 5.0)

Identifier: 7.9.1
Parent bin: Coenzyme metabolism > NAD/NADP biosynthesis
Child terms with annotated genes: Coenzyme metabolism > NAD/NADP biosynthesis > de-novo pathway > aspartate oxidase (1); Coenzyme metabolism > NAD/NADP biosynthesis > de-novo pathway > quinolinate synthase (1); Coenzyme metabolism > NAD/NADP biosynthesis > de-novo pathway > quinolinate phosphoribosyl transferase (1)

Coenzyme metabolism > NAD/NADP biosynthesis > de-novo pathway > aspartate oxidase (1):
Mapoly0074s0055

Coenzyme metabolism > NAD/NADP biosynthesis > de-novo pathway > quinolinate synthase (1):
Mapoly0102s0006

Coenzyme metabolism > NAD/NADP biosynthesis > de-novo pathway > quinolinate phosphoribosyl transferase (1):
Mapoly0011s0070
